Organism: Roseateles depolymerans. Proteins placed by automatic annotation (unreviewed entries).

Sub-pathway: CO(2) and NH(3) from urea (urease route)
Step 1 of 1: urease (EC 3.5.1.5). Genes: ureB (RD2015_3770, A0A0U3LA74), ureC (RD2015_3769, A0A0U3MHS6), ureA (RD2015_3772, A0A0U3NIJ6)
  urea + 2 H2O + H(+) = hydrogencarbonate + 2 NH4(+) [RHEA:20557]

Pathway: urea degradation (nitrogen metabolism) in Roseateles depolymerans.
